Pathway: D-Amino acid metabolism - Fructilactobacillus carniphilus
KEGG pathway fcp00470
Organism: Fructilactobacillus carniphilus (Prokaryotes > Bacteria > Bacilli > Fructilactobacillus)
Projected from a reference pathway through KEGG orthologs, so not all of it need apply to this organism.
Only part of this genome's gene assignments is listed here.
Class: Metabolism > Metabolism of other amino acids

Reactions
  L-Alanine <=> D-Alanine (R00401, EC 5.1.1.1). Catalysed by alanine racemase: alr (M3M37_04665).
  D-Alanine => D-Alanyl-D-alanine. ATP + 2 D-Alanine <=> ADP + Orthophosphate + D-Alanyl-D-alanine (R01150, EC 6.3.2.4). Catalysed by D-alanine-D-alanine ligase: M3M37_03500.
  L-Aspartate <=> D-Aspartate (R00491, EC 5.1.1.13). Catalysed by aspartate racemase: M3M37_03085.
  D-Glutamate => UDP-N-acetylmuramoyl-L-alanyl-D-glutamate. ATP + UDP-N-acetylmuramoyl-L-alanine + D-Glutamate <=> ADP + Orthophosphate + UDP-N-acetylmuramoyl-L-alanyl-D-glutamate (R02783, EC 6.3.2.9). Catalysed by UDP-N-acetylmuramoylalanine--D-glutamate ligase: murD (M3M37_01420).
  L-Glutamate <=> D-Glutamate (R00260, EC 5.1.1.3). Catalysed by glutamate racemase: murI (M3M37_03280).
  LL-2,6-Diaminoheptanedioate <=> meso-2,6-Diaminoheptanedioate (R02735, EC 5.1.1.7). Catalysed by diaminopimelate epimerase: dapF (M3M37_06010).
  meso-2,6-Diaminoheptanedioate => L-Lysine. meso-2,6-Diaminoheptanedioate <=> L-Lysine + CO2 (R00451, EC 4.1.1.20). Catalysed by diaminopimelate decarboxylase: lysA (M3M37_06000).
